Pathway: Carbon fixation in photosynthetic organisms - Pontibacillus sp. HMF3514
KEGG pathway pof00710
Organism: Pontibacillus sp. HMF3514 (Prokaryotes > Bacteria > Bacilli > Pontibacillus)
Genes are placed on KEGG's reference pathway by orthology. The organism may not use every step.
Class: Metabolism > Energy metabolism

## Reductive pentose phosphate cycle (Calvin cycle) (module M00165, partly present)
1) CO2 + D-Ribulose 1,5-bisphosphate => 3-Phospho-D-glycerate. Reaction R00024. No gene is listed for this step.
2) 3-Phospho-D-glycerate => 3-Phospho-D-glyceroyl phosphate. ATP + 3-Phospho-D-glycerate <=> ADP + 3-Phospho-D-glyceroyl phosphate (R01512, EC 2.7.2.3). Catalysed by phosphoglycerate kinase: pgk (GS400_16535).
3) 3-Phospho-D-glyceroyl phosphate => D-Glyceraldehyde 3-phosphate. D-Glyceraldehyde 3-phosphate + Orthophosphate + NAD+ <=> 3-Phospho-D-glyceroyl phosphate + NADH + H+ (R01061, EC 1.2.1.12, 1.2.1.59). Catalysed by glyceraldehyde 3-phosphate dehydrogenase (phosphorylating): gap (GS400_16540); glyceraldehyde-3-phosphate dehydrogenase (NAD(P)+) (phosphorylating): GS400_14835. Alternatively: D-Glyceraldehyde 3-phosphate + Orthophosphate + NADP+ <=> 3-Phospho-D-glyceroyl phosphate + NADPH + H+ (R01063, EC 1.2.1.59). Catalysed by glyceraldehyde-3-phosphate dehydrogenase (NAD(P)+) (phosphorylating): GS400_14835.
4) D-Glyceraldehyde 3-phosphate <=> Glycerone phosphate (R01015, EC 5.3.1.1). Catalysed by triosephosphate isomerase (TIM): GS400_16530.
5) D-Glyceraldehyde 3-phosphate + Glycerone phosphate => D-Fructose 1,6-bisphosphate. D-Fructose 1,6-bisphosphate <=> Glycerone phosphate + D-Glyceraldehyde 3-phosphate (R01068, EC 4.1.2.13). Catalysed by fructose-bisphosphate aldolase, class I: GS400_02255; fructose-bisphosphate aldolase, class II: fba (GS400_18290).
6) D-Fructose 1,6-bisphosphate => D-Fructose 6-phosphate. D-Fructose 1,6-bisphosphate + H2O <=> D-Fructose 6-phosphate + Orthophosphate (R00762, EC 3.1.3.11). Catalysed by fructose-1,6-bisphosphatase II: glpX (GS400_15955), glpX (GS400_18275).
7) D-Fructose 6-phosphate + D-Glyceraldehyde 3-phosphate <=> D-Erythrose 4-phosphate + D-Xylulose 5-phosphate (R01067, EC 2.2.1.1). Catalysed by transketolase: tkt (GS400_09695).
8) D-Erythrose 4-phosphate + Glycerone phosphate => Sedoheptulose 1,7-bisphosphate. Sedoheptulose 1,7-bisphosphate <=> Glycerone phosphate + D-Erythrose 4-phosphate (R01829, EC 4.1.2.13). Catalysed by fructose-bisphosphate aldolase, class I: GS400_02255; fructose-bisphosphate aldolase, class II: fba.
9) From the product of step 7: D-Erythrose 4-phosphate + D-Fructose 6-phosphate => Sedoheptulose 7-phosphate + D-Glyceraldehyde 3-phosphate. Sedoheptulose 7-phosphate + D-Glyceraldehyde 3-phosphate <=> D-Erythrose 4-phosphate + D-Fructose 6-phosphate (R08575, EC 2.2.1.2). Catalysed by transaldolase: fsa (GS400_18285).
10) From the product of step 8: Sedoheptulose 1,7-bisphosphate => Sedoheptulose 7-phosphate. Reaction R01845. No gene is listed for this step.
11) Sedoheptulose 7-phosphate + D-Glyceraldehyde 3-phosphate <=> D-Ribose 5-phosphate + D-Xylulose 5-phosphate (R01641, EC 2.2.1.1). Catalysed by transketolase: tkt.
12) D-Ribose 5-phosphate <=> D-Ribulose 5-phosphate (R01056, EC 5.3.1.6). Catalysed by ribose 5-phosphate isomerase B: rpiB (GS400_18085).
13) From the product of step 11: D-Xylulose 5-phosphate => D-Ribulose 5-phosphate. D-Ribulose 5-phosphate <=> D-Xylulose 5-phosphate (R01529, EC 5.1.3.1). Catalysed by ribulose-phosphate 3-epimerase: GS400_02160, GS400_08940.
14) D-Ribulose 5-phosphate => D-Ribulose 1,5-bisphosphate. Reaction R01523. No gene is listed for this step.

## Further reactions
* Oxaloacetate => (S)-Malate. (S)-Malate + NAD+ <=> Oxaloacetate + NADH + H+ (R00342, EC 1.1.1.37). Catalysed by malate dehydrogenase: mdh (GS400_14890).
* Oxaloacetate => Phosphoenolpyruvate. ATP + Oxaloacetate <=> ADP + Phosphoenolpyruvate + CO2 (R00341, EC 4.1.1.49). Catalysed by phosphoenolpyruvate carboxykinase (ATP): pckA (GS400_15470).
